Organism: Mus musculus (translated from human by orthology)
Evidence: text mining, prediction, high-throughput screens or automatic expansion of pathway diagrams; not curated as such by hand

Text-mined or predicted regulation:
1. Tp53 (Cellular tumor antigen p53) induces transcription of [this gene product] [ExTRI; PMID 14678968]
2. Transcription factors without a cited paper, each regulates transcription of [this gene product]: Bcl6, Nfkb2, Rara, Relb [ARACNe-GTEx, ReMap, DoRothEA confidence C]; Cebpa, Ctcf, E2f4, Egr1, Esr1, Ets1, Foxa1, Gata2, Hnf4a, Prdm14, Spi1, Tal1, Tfap2c [PAZAR, DoRothEA confidence D]; Elf1, Esr2, Etv4, Fli1, Hnf4g, Lyl1, Mbd3, Nfyb, Nr2f6, Smad1, Snai2, Sox13, Spib, Tcf3, Tfap4, Tp63, Vdr, Zeb1, Zfp273, Zfp457, Zfp58, Zfp595, Zfp708, Zfp738, Zfp85, Zkscan1, Znf728 [ReMap, DoRothEA confidence D]; Myc [ENCODE-proximal]; Rela [ARACNe-GTEx, KEGG, DoRothEA confidence D]; Stat1 [PAZAR, ReMap, DoRothEA confidence B]
3. Phosphorylation at Tyr500 by Socs1 [NCI-PID; PMID 10201892, 10950967, 12459556, 1948049, 7721786, 7822337, 7973658, 8134361, 8458387, 8609418, 8624802, 8992992, 9013879, 9380721, 9799097]; Socs5 [NCI-PID; PMID 12242343, 12459556, 1948049, 7822337, 7973658, 8134361, 8458387, 8624802, 9380721, 9799097]
4. Phosphorylation at Tyr575 by Socs1 [NCI-PID; PMID 10201892, 10950967, 12459556, 1948049, 7721786, 7822337, 7973658, 8134361, 8458387, 8609418, 8624802, 8992992, 9013879, 9380721, 9799097]; Socs5 [NCI-PID; PMID 12242343, 12459556, 1948049, 7822337, 7973658, 8134361, 8458387, 8624802, 9380721, 9799097]
5. Phosphorylation at Tyr603 by Socs1 [NCI-PID; PMID 10201892, 10950967, 12459556, 1948049, 7721786, 7822337, 7973658, 8134361, 8458387, 8609418, 8624802, 8992992, 9013879, 9380721, 9799097]; Socs5 [NCI-PID; PMID 12242343, 12459556, 1948049, 7822337, 7973658, 8134361, 8458387, 8624802, 9380721, 9799097]
6. Phosphorylation at Tyr631 by Socs1 [NCI-PID; PMID 10201892, 10950967, 12459556, 1948049, 7721786, 7822337, 7973658, 8134361, 8458387, 8609418, 8624802, 8992992, 9013879, 9380721, 9799097]; Socs5 [NCI-PID; PMID 12242343, 12459556, 1948049, 7822337, 7973658, 8134361, 8458387, 8624802, 9380721, 9799097]

Target: Il4r
Identifier: P16382
Protein name: Interleukin-4 receptor subunit alpha